Organism: Sulfurospirillum barnesii SES-3, genome GCF_000265295.1 (Campylobacterota); 21 of 21 orthologous groups of one pathway present.

- RpsA, Ribosomal protein S1 (COG0539): SULBA_RS03315 (WP_014768855.1, 558 aa)
- RpsB, Ribosomal protein S2 (COG0052): SULBA_RS02250 (WP_014768649.1, 263 aa)
- RpsC, Ribosomal protein S3 (COG0092): SULBA_RS10270 (WP_014770225.1, 237 aa)
- RpsD, Ribosomal protein S4 or related protein (COG0522): SULBA_RS10175 (WP_014770212.1, 208 aa)
- RpsE, Ribosomal protein S5 (COG0098): SULBA_RS10215 (WP_012857714.1, 147 aa)
- RpsF, Ribosomal protein S6 (COG0360): SULBA_RS04575 (WP_014769100.1, 134 aa)
- RpsG, Ribosomal protein S7 (COG0049): SULBA_RS01950 (WP_014768590.1, 156 aa)
- RpsH, Ribosomal protein S8 (COG0096): SULBA_RS10230 (WP_014770219.1, 131 aa)
- RpsI, Ribosomal protein S9 (COG0103): SULBA_RS10000 (WP_014770176.1, 129 aa)
- RpsJ, Ribosomal protein S10 (COG0051): SULBA_RS10305 (WP_012857732.1, 103 aa)
- RpsK, Ribosomal protein S11 (COG0100): SULBA_RS10180 (WP_014770213.1, 130 aa)
- RpsL, Ribosomal protein S12 (COG0048): SULBA_RS01945 (WP_012856158.1, 125 aa)
- RpsM, Ribosomal protein S13 (COG0099): SULBA_RS10185 (WP_012857708.1, 122 aa)
- RpsN, Ribosomal protein S14 (COG0199): SULBA_RS10235 (WP_012857718.1, 61 aa)
- RpsO, Ribosomal protein S15P/S13E (COG0184): SULBA_RS07055 (WP_014769591.1, 92 aa)
- RpsP, Ribosomal protein S16 (COG0228): SULBA_RS08485 (WP_014769880.1, 76 aa)
- RpsQ, Ribosomal protein S17 (COG0186): SULBA_RS10255 (WP_014770222.1, 83 aa)
- RpsR, Ribosomal protein S18 (COG0238): SULBA_RS04565 (WP_012856656.1, 88 aa)
- RpsS, Ribosomal protein S19 (COG0185): SULBA_RS10280 (WP_012857727.1, 93 aa)
- RpsT, Ribosomal protein S20 (COG0268): SULBA_RS00455 (WP_014768309.1, 91 aa)
- RpsU, Ribosomal protein S21 (COG0828): SULBA_RS00615 (WP_012855891.1, 70 aa)

Pathway or system: Ribosome 30S subunit.
